# Cenpw
Organism: Rattus norvegicus (translated from human by orthology)
Modification: phosphorylation
Evidence: text mining, prediction, high-throughput screens or automatic expansion of pathway diagrams; not curated as such by hand; the effect may be indirect
Protein name: Centromere protein W

Proteins and sites reported downstream:
- Ctnnb1: Ser33 [REACH; PMID 30968157]; Ser37 [REACH; PMID 30968157]